L-arginine biosynthesis in Mycobacterium riyadhense

Class: Amino-acid biosynthesis. Proteins placed by automatic annotation (unreviewed entries).

Sub-pathway: N(2)-acetyl-L-ornithine from L-glutamate
Step 1 of 4: amino-acid N-acetyltransferase (EC 2.3.1.1); glutamate N-acetyltransferase (EC 2.3.1.35). Genes: argJ (AWC22_14560, A0A1X2D7X2)
  L-glutamate + acetyl-CoA = N-acetyl-L-glutamate + CoA + H(+) [RHEA:24292]
  N(2)-acetyl-L-ornithine + L-glutamate = N-acetyl-L-glutamate + L-ornithine [RHEA:15349]
Step 2 of 4: acetylglutamate kinase (EC 2.7.2.8). Genes: argB (AWC22_14555, A0A1X2D6Y3)
  N-acetyl-L-glutamate + ATP = N-acetyl-L-glutamyl 5-phosphate + ADP [RHEA:14629]
Step 3 of 4: N-acetyl-gamma-glutamyl-phosphate reductase (EC 1.2.1.38). Genes: argC (AWC22_14565, A0A1X2D6X3)
  N-acetyl-L-glutamate 5-semialdehyde + phosphate + NADP(+) = N-acetyl-L-glutamyl 5-phosphate + NADPH + H(+) [RHEA:21588]
Step 4 of 4: acetylornithine transaminase (EC 2.6.1.11). Genes: argD (AWC22_14550, A0A1X2D7W2)
  N(2)-acetyl-L-ornithine + 2-oxoglutarate = N-acetyl-L-glutamate 5-semialdehyde + L-glutamate [RHEA:18049]

Sub-pathway: carbamoyl phosphate from bicarbonate
Step 1 of 1: carbamoyl-phosphate synthase (glutamine-hydrolyzing) (EC 6.3.5.5). Genes: carA (AWC22_26350, A0A1X2BYU5)
  hydrogencarbonate + L-glutamine + 2 ATP + H2O = carbamoyl phosphate + L-glutamate + 2 ADP + phosphate + 2 H(+) [RHEA:18633]
  L-glutamine + H2O = L-glutamate + NH4(+) [RHEA:15889]
Step 1 of 1: carbamoyl-phosphate synthase (glutamine-hydrolyzing) (EC 6.3.5.5); carbamoyl-phosphate synthase (ammonia) (EC 6.3.4.16). Genes: carB (AWC22_26355, A0A1X2BYW6)
  hydrogencarbonate + L-glutamine + 2 ATP + H2O = carbamoyl phosphate + L-glutamate + 2 ADP + phosphate + 2 H(+) [RHEA:18633]
  hydrogencarbonate + NH4(+) + 2 ATP = carbamoyl phosphate + 2 ADP + phosphate + 2 H(+) [RHEA:18029]

Sub-pathway: L-arginine from L-ornithine and carbamoyl phosphate
Step 2 of 3: argininosuccinate synthase (EC 6.3.4.5). Genes: argG (AWC22_14535, A0A1X2D6M6)
  L-citrulline + L-aspartate + ATP = 2-(N(omega)-L-arginino)succinate + AMP + diphosphate + H(+) [RHEA:10932]
Step 3 of 3: argininosuccinate lyase (EC 4.3.2.1). Genes: argH (AWC22_14530, A0A1X2D6N6)
  2-(N(omega)-L-arginino)succinate = fumarate + L-arginine [RHEA:24020]

Not placed at a step:
Other members. Genes: argR (AWC22_14540, A0A1X2D6Z2)
